S-adenosyl-L-methionine biosynthesis in Psilopogon haemacephalus

Class: Amino-acid biosynthesis. Proteins placed by automatic annotation (unreviewed entries).

Sub-pathway: S-adenosyl-L-methionine from L-methionine
Step 1 of 1: methionine adenosyltransferase (EC 2.5.1.6). Genes: Mat1a (PSIHAE_R05085, A0A7K9C4H4)
  L-methionine + ATP + H2O = S-adenosyl-L-methionine + phosphate + diphosphate [RHEA:21080]

Not placed at a step:
Other members. Genes: Mat2b (PSIHAE_R02084, A0A7K9BMI9)
